Chorismate biosynthesis in Martinezella miluonensis

Class: Metabolic intermediate biosynthesis. Proteins placed by automatic annotation (unreviewed entries).

Sub-pathway: chorismate from D-erythrose 4-phosphate and phosphoenolpyruvate
Step 1 of 7: 3-deoxy-7-phosphoheptulonate synthase (EC 2.5.1.54). Genes: GA0061102_1006161 (A0A1C3UXB1)
  D-erythrose 4-phosphate + phosphoenolpyruvate + H2O = 7-phospho-2-dehydro-3-deoxy-D-arabino-heptonate + phosphate [RHEA:14717]
Step 2 of 7: 3-dehydroquinate synthase (EC 4.2.3.4). Genes: aroB (GA0061102_103428, A0A1C3WNY5)
  7-phospho-2-dehydro-3-deoxy-D-arabino-heptonate = 3-dehydroquinate + phosphate [RHEA:21968]
Step 3 of 7: 3-dehydroquinate dehydratase (EC 4.2.1.10). Genes: aroQ (GA0061102_100471, A0A1C3UJX2)
  3-dehydroquinate = 3-dehydroshikimate + H2O [RHEA:21096]
Step 4 of 7: shikimate dehydrogenase (NADP(+)) (EC 1.1.1.25). Genes: aroE (GA0061102_1008108, A0A1C3V3W4), aroE (GA0061102_101114, A0A1C3VBA9)
  shikimate + NADP(+) = 3-dehydroshikimate + NADPH + H(+) [RHEA:17737]
Step 5 of 7: shikimate kinase (EC 2.7.1.71). Genes: aroK (GA0061102_103427, A0A1C3WN81)
  shikimate + ATP = 3-phosphoshikimate + ADP + H(+) [RHEA:13121]
Step 6 of 7: 3-phosphoshikimate 1-carboxyvinyltransferase (EC 2.5.1.19). Genes: aroA (GA0061102_101055, A0A1C3V9S4)
  3-phosphoshikimate + phosphoenolpyruvate = 5-O-(1-carboxyvinyl)-3-phosphoshikimate + phosphate [RHEA:21256]
Step 7 of 7: chorismate synthase (EC 4.2.3.5). Genes: aroC (GA0061102_101098, A0A1C3VAL7)
  5-O-(1-carboxyvinyl)-3-phosphoshikimate = chorismate + phosphate [RHEA:21020]
